LPS O-antigen biosynthesis in Thermomonas aquatica

Class: Bacterial outer membrane biogenesis. Proteins placed by automatic annotation (unreviewed entries).

Member: dTDP-4-dehydrorhamnose reductase (EC 1.1.1.133). Genes: rfbD (FHQ07_12115, A0A5B7ZSK2)
  dTDP-beta-L-rhamnose + NADP(+) = dTDP-4-dehydro-beta-L-rhamnose + NADPH + H(+) [RHEA:21796]
